Pathway: Biosynthesis of various plant secondary metabolites - Methylomonas paludis
KEGG pathway mpad00999
Organism: Methylomonas paludis (Prokaryotes > Bacteria > other Gammaproteobacteria > Methylomonas)
Derived from the reference map by orthology, which does not show that the pathway is active here.
Class: Metabolism > Biosynthesis of other secondary metabolites

Reactions:
L-Methionine => S-Adenosyl-L-methionine. Orthophosphate + Diphosphate + S-Adenosyl-L-methionine <=> ATP + L-Methionine + H2O (R00177, EC 2.5.1.6). Catalysed by S-adenosylmethionine synthetase: metK (KEF85_14050).
cis-beta-D-Glucosyl-2-hydroxycinnamate => cis-2-Hydroxycinnamate. cis-beta-D-Glucosyl-2-hydroxycinnamate + H2O <=> cis-2-Hydroxycinnamate + D-Glucose (R04998, EC 3.2.1.21). Catalysed by beta-glucosidase: KEF85_11155.
3-Dehydroshikimate => 3,5-Dehydroshikimate. 3-Dehydroshikimate + NADP+ <=> 3,5-Dehydroshikimate + NADPH + H+ (R12885, EC 1.1.1.25). Catalysed by shikimate dehydrogenase: aroE (KEF85_15325).
